Organism: Homo sapiens
Evidence: text mining, prediction, high-throughput screens or automatic expansion of pathway diagrams; not curated as such by hand

Text-mined or predicted regulation:
1. Transcription factors without a cited paper, each regulates transcription of [this gene product]: BATF, CTCF, E2F6, EBF1, IRF4, PAX5, PBX3, POU2F2, RAD21, SMC3, SPI1, TBP, TCF12, YY1, ZEB1, ZNF143 [ENCODE-distal]; CEBPA [PAZAR, DoRothEA confidence D]; TP53 [HOCOMOCO, JASPAR, PAZAR, DoRothEA confidence C]

Intercellular roles and location: extracellular, intracellular, secreted, secreted enzyme

Target: RNASE7
Identifier: Q9H1E1
Protein name: Ribonuclease 7